Methylglyoxal degradation in Xenorhabdus thuongxuanensis

Class: Secondary metabolite metabolism. Proteins placed by automatic annotation (unreviewed entries).

Sub-pathway: (R)-lactate from methylglyoxal
Step 1 of 2: lactoylglutathione lyase (EC 4.4.1.5). Genes: Xentx_01285 (A0A1Q5U4Y2)
  (R)-S-lactoylglutathione = methylglyoxal + glutathione [RHEA:19069]
Step 2 of 2: hydroxyacylglutathione hydrolase (EC 3.1.2.6). Genes: gloB (Xentx_01199, A0A1Q5U5R7)
  an S-(2-hydroxyacyl)glutathione + H2O = a 2-hydroxy carboxylate + glutathione + H(+) [RHEA:21864]
